Photosynthesis > photophosphorylation > chlororespiration > NADH dehydrogenase-like (NDH) complex > subcomplex A
Lotus japonicus, MapMan bin assignment (MapMan store resource 543)

Identifier: 1.1.8.1.2
Parent bin: Photosynthesis > photophosphorylation > chlororespiration > NADH dehydrogenase-like (NDH) complex
Child terms with annotated genes: Photosynthesis > photophosphorylation > chlororespiration > NADH dehydrogenase-like (NDH) complex > subcomplex A > component NdhH (2); Photosynthesis > photophosphorylation > chlororespiration > NADH dehydrogenase-like (NDH) complex > subcomplex A > component NdhI (1); Photosynthesis > photophosphorylation > chlororespiration > NADH dehydrogenase-like (NDH) complex > subcomplex A > component NdhJ (1); Photosynthesis > photophosphorylation > chlororespiration > NADH dehydrogenase-like (NDH) complex > subcomplex A > component NdhK (1); Photosynthesis > photophosphorylation > chlororespiration > NADH dehydrogenase-like (NDH) complex > subcomplex A > component NdhL (1); Photosynthesis > photophosphorylation > chlororespiration > NADH dehydrogenase-like (NDH) complex > subcomplex A > component NdhM (1); Photosynthesis > photophosphorylation > chlororespiration > NADH dehydrogenase-like (NDH) complex > subcomplex A > component NdhN (1); Photosynthesis > photophosphorylation > chlororespiration > NADH dehydrogenase-like (NDH) complex > subcomplex A > component NdhO (1)

Photosynthesis > photophosphorylation > chlororespiration > NADH dehydrogenase-like (NDH) complex > subcomplex A > component NdhH (2):
- lotjagi3g1v0031800
- ndhH (NADH dehydrogenase 49 kDa subunit)

Photosynthesis > photophosphorylation > chlororespiration > NADH dehydrogenase-like (NDH) complex > subcomplex A > component NdhI (1):
ndhI

Photosynthesis > photophosphorylation > chlororespiration > NADH dehydrogenase-like (NDH) complex > subcomplex A > component NdhJ (1):
- ndhJ (NADH dehydrogenase 30 kDa subunit)

Photosynthesis > photophosphorylation > chlororespiration > NADH dehydrogenase-like (NDH) complex > subcomplex A > component NdhK (1):
ndhK

Photosynthesis > photophosphorylation > chlororespiration > NADH dehydrogenase-like (NDH) complex > subcomplex A > component NdhL (1):
- lotjagi4g1v0359000

Photosynthesis > photophosphorylation > chlororespiration > NADH dehydrogenase-like (NDH) complex > subcomplex A > component NdhM (1):
lotjagi1g1v0267400

Photosynthesis > photophosphorylation > chlororespiration > NADH dehydrogenase-like (NDH) complex > subcomplex A > component NdhN (1):
lotjagi6g1v0046100

Photosynthesis > photophosphorylation > chlororespiration > NADH dehydrogenase-like (NDH) complex > subcomplex A > component NdhO (1):
lotjagi1g1v0319300
